Organism: Gracilibacillus salitolerans. Proteins placed by automatic annotation (unreviewed entries).

Sub-pathway: menaquinol from 1,4-dihydroxy-2-naphthoate
Step 1 of 2: 1,4-dihydroxy-2-naphthoate polyprenyltransferase (EC 2.5.1.74). Genes: menA (GI584_09595, A0A5Q2TJE9)
  an all-trans-polyprenyl diphosphate + 1,4-dihydroxy-2-naphthoate + H(+) = a 2-demethylmenaquinol + CO2 + diphosphate [RHEA:26478]
Step 2 of 2: demethylmenaquinone methyltransferase (EC 2.1.1.163). Genes: menG (GI584_12460, A0A5Q2TJC7)
  a 2-demethylmenaquinol + S-adenosyl-L-methionine = a menaquinol + S-adenosyl-L-homocysteine + H(+) [RHEA:42640]

Not placed at a step:
Member: o-succinylbenzoate synthase (EC 4.2.1.113). Genes: menC (GI584_21130, A0A5Q2TST2)
  (1R,6R)-6-hydroxy-2-succinyl-cyclohexa-2,4-diene-1-carboxylate = 2-succinylbenzoate + H2O [RHEA:10196]
Member: o-succinylbenzoate--CoA ligase (EC 6.2.1.26). Genes: menE (GI584_09620, A0A5Q2THP9)
  2-succinylbenzoate + ATP + CoA = 2-succinylbenzoyl-CoA + AMP + diphosphate [RHEA:17009]
Member: isochorismate synthase (EC 5.4.4.2). Genes: menF (GI584_09600, A0A5Q2TJM6)
  chorismate = isochorismate [RHEA:18985]
Member: 2-succinyl-5-enolpyruvyl-6-hydroxy-3-cyclohexene-1-carboxylic-acid synthase (EC 2.2.1.9). Genes: menD (GI584_09605, A0A5Q2TJS6)
  isochorismate + 2-oxoglutarate + H(+) = 5-enolpyruvoyl-6-hydroxy-2-succinyl-cyclohex-3-ene-1-carboxylate + CO2 [RHEA:25593]
Member: 2-succinyl-6-hydroxy-2,4-cyclohexadiene-1-carboxylate synthase (EC 4.2.99.20). Genes: menH (GI584_09610, A0A5Q2THD6)
  5-enolpyruvoyl-6-hydroxy-2-succinyl-cyclohex-3-ene-1-carboxylate = (1R,6R)-6-hydroxy-2-succinyl-cyclohexa-2,4-diene-1-carboxylate + pyruvate [RHEA:25597]
Member: 1,4-dihydroxy-2-naphthoyl-CoA synthase (EC 4.1.3.36). Genes: menB (GI584_09615, A0A5Q2THV6)
  2-succinylbenzoyl-CoA + H(+) = 1,4-dihydroxy-2-naphthoyl-CoA + H2O [RHEA:26562]
Other members. Genes: GI584_07055 (A0A5Q2TI10)

Pathway: menaquinone biosynthesis (quinol/quinone metabolism) in Gracilibacillus salitolerans.
